GDP-alpha-D-mannose biosynthesis in Phaeodactylum tricornutum CCAP 1055/1

Class: Nucleotide-sugar biosynthesis. Proteins placed by automatic annotation (unreviewed entries).

Sub-pathway: alpha-D-mannose 1-phosphate from D-fructose 6-phosphate
Step 1 of 2: mannose-6-phosphate isomerase (EC 5.3.1.8). Genes: PMI1 (PHATRDRAFT_44264, B7FTI5)
  D-mannose 6-phosphate = D-fructose 6-phosphate [RHEA:12356]
Step 2 of 2: phosphomannomutase (EC 5.4.2.8). Genes: PMM1 (PHATRDRAFT_28882, B7G492)
  alpha-D-mannose 1-phosphate = D-mannose 6-phosphate [RHEA:11140]
